MapMan bin: Photosynthesis > photophosphorylation > photosystem II > PS-II complex > oxygen-evolving center (OEC) extrinsic components > component OEC33/PsbO
Species: Micromonas commoda
Database: MapMan bin assignment (PLAZA 5.0)
Identifier: 1.1.1.2.2.1
Parent bin: Photosynthesis > photophosphorylation > photosystem II > PS-II complex > oxygen-evolving center (OEC) extrinsic components

Genes assigned to this bin (1):
- MCO12G115
